Galactose metabolism - Desulfobulbus oralis
KEGG pathway deo00052
Organism: Desulfobulbus oralis (Prokaryotes > Bacteria > Thermodesulfobacteriota > Desulfobulbus)
The steps and any description are KEGG's general ones. This genome's genes are matched to them by orthology.
Class: Metabolism > Carbohydrate metabolism

Galactose degradation, Leloir pathway, galactose => alpha-D-glucose-1P (module M00632, partly present)
Step 1: D-Galactose => alpha-D-Galactose. Reaction R10619. No gene is listed for this step.
Step 2: alpha-D-Galactose => alpha-D-Galactose 1-phosphate. Reaction R01092. No gene is listed for this step.
Step 3: alpha-D-Galactose 1-phosphate + UDP-glucose <=> UDP-alpha-D-galactose + D-Glucose 1-phosphate. UDP-glucose + alpha-D-Galactose 1-phosphate <=> D-Glucose 1-phosphate + UDP-alpha-D-galactose (R00955, EC 2.7.7.12). Catalysed by UDPglucose--hexose-1-phosphate uridylyltransferase: CAY53_02740.
Step 4: UDP-alpha-D-galactose <=> UDP-glucose. UDP-glucose <=> UDP-alpha-D-galactose (R00291, EC 5.1.3.2). Catalysed by UDP-glucose 4-epimerase: CAY53_01640.

Further reactions
D-Tagatose 6-phosphate <=> D-Tagatose 1,6-bisphosphate. D-Tagatose 6-phosphate + ATP <=> D-Tagatose 1,6-bisphosphate + ADP (R03236, EC 2.7.1.11). Catalysed by ATP-dependent phosphofructokinase / diphosphate-dependent phosphofructokinase: CAY53_09770, CAY53_07645.
alpha-D-Glucose <=> alpha-D-Glucose 6-phosphate. ATP + alpha-D-Glucose <=> ADP + alpha-D-Glucose 6-phosphate (R01786, EC 2.7.1.2). Catalysed by glucokinase: CAY53_07485.
D-Glucose 1-phosphate <=> UDP-glucose. UTP + D-Glucose 1-phosphate <=> Diphosphate + UDP-glucose (R00289, EC 2.7.7.9). Catalysed by UTP--glucose-1-phosphate uridylyltransferase: CAY53_06895.
